# maker-scaffold05396-augustus-gene-0.18 targets

Organism: Castanea mollissima
Source: PlantRegMap

Genes with the motif in their promoter (544):
g5823, g73701, g63799, g9692, g23434, g11193, augustus_masked-scaffold40276-abinit-gene-0.0, g66627, g60631, g4512, maker-scaffold10113-augustus-gene-0.5, maker-scaffold08916-augustus-gene-0.5, g45702, g63713, g12843, g43429, g71230, g33041, g22523, g56222, g28608, g68410, g11583, g33271, g17174,
maker-scaffold00936-augustus-gene-0.37, g56244, g20514, g64101, g12199, g3325, maker-scaffold00723-augustus-gene-0.43, g38679, g79504, augustus_masked-scaffold00834-abinit-gene-0.1, g29588, g46431, maker-scaffold07939-snap-gene-0.16, g62978, g36855, augustus_masked-scaffold08225-abinit-gene-0.2, g77407, maker-scaffold06202-snap-gene-0.13, maker-scaffold03299-augustus-gene-0.25, g22961, g70265, g12988, maker-scaffold02535-snap-gene-0.27, g18063, g62938,
g78561, g56537, maker-scaffold03211-snap-gene-0.31, g48207, g62139, g15687, augustus_masked-scaffold00637-abinit-gene-0.4, g33899, g66671, g21756, maker-scaffold04424-augustus-gene-0.15, maker-scaffold00017-snap-gene-1.67, g70164, g38678, g16777, g22347, g30545, g36118, g37614, g17964, g13539, g10742, g65435, g69777, g35311,
g67800, snap_masked-scaffold00766-abinit-gene-0.23, g21199, g25491, g13354, g9835, g36327, g62074, g16409, g1311, g35572, g46110, g59089, g40290, maker-scaffold04344-augustus-gene-0.10, maker-scaffold12898-augustus-gene-0.7, g14552, g10217, g13835, augustus_masked-scaffold05387-abinit-gene-0.6, g65964, g59422, g52918, g50158, g4631,
augustus_masked-scaffold01341-abinit-gene-0.3, maker-scaffold02921-augustus-gene-0.25, augustus_masked-scaffold00132-abinit-gene-1.1, g48941, maker-scaffold03362-snap-gene-0.16, g79323, g58651, augustus_masked-scaffold08426-abinit-gene-0.1, g22572, g73092, augustus_masked-scaffold07745-abinit-gene-0.1, g18273, g10124, g66759, g44593, maker-scaffold00104-augustus-gene-1.41, g58119, g54042, g28481, g44189, g62926, maker-scaffold01319-augustus-gene-0.27, g53573, g52346, g966,
g13627, g45960, g79823, g41222, g53983, maker-scaffold01250-augustus-gene-0.31, g73577, g26154, g43649, g911, g8601, g23199, g30101, g42499, g30551, g66545, g4316, g43253, g45171, g31758, maker-scaffold04261-snap-gene-0.11, augustus_masked-scaffold04073-abinit-gene-0.3, snap_masked-scaffold00858-abinit-gene-0.22, g46755, maker-scaffold00329-augustus-gene-0.40,
g17896, g64658, g45233, augustus_masked-scaffold13152-abinit-gene-0.1, g49426, g20407, g21504, maker-scaffold04724-snap-gene-0.20, g19115, g10553, maker-scaffold08254-augustus-gene-0.9, g19321, maker-scaffold00671-snap-gene-0.41, g60316, g43414, g32137, g50688, g34062, g26848, g14843, g6577, g25352, maker-scaffold11588-snap-gene-0.8, augustus_masked-scaffold38574-abinit-gene-0.0, g47037,
g34903, g48240, g15945, g25050, snap_masked-scaffold05678-abinit-gene-0.7, augustus_masked-scaffold00539-abinit-gene-1.4, augustus_masked-scaffold10501-abinit-gene-0.0, augustus_masked-scaffold01204-abinit-gene-0.17, g23407, g35210, g36256, g48359, g7987, g5503, g19256, g63839, augustus_masked-scaffold02058-abinit-gene-0.12, g59421, maker-scaffold03724-augustus-gene-0.22, maker-scaffold17352-augustus-gene-0.6, g3966, maker-scaffold00095-snap-gene-1.54, g32461, maker-scaffold00503-augustus-gene-1.13, maker-scaffold01628-augustus-gene-0.26,
g54385, g11448, g47582, maker-scaffold02766-snap-gene-0.26, g9312, g74060, maker-scaffold01939-augustus-gene-0.23, maker-scaffold00331-snap-gene-0.24, g59316, g42171, maker-scaffold01058-snap-gene-1.15, g65363, maker-scaffold03038-augustus-gene-0.18, g8934, g61343, maker-scaffold06687-snap-gene-0.16, maker-scaffold01342-augustus-gene-0.30, maker-scaffold00765-snap-gene-0.28, g62992, g47142, augustus_masked-scaffold04746-abinit-gene-0.4, g67303, g9834, g36330, maker-scaffold03647-augustus-gene-0.24,
maker-scaffold00448-snap-gene-1.18, augustus_masked-scaffold01518-abinit-gene-0.4, g56503, g2620, g66238, augustus_masked-scaffold14705-abinit-gene-0.0, g8600, g65933, g4982, g39563, g18316, maker-scaffold04440-snap-gene-0.15, g32250, g68921, g73107, g60190, g34158, g47877, augustus_masked-scaffold04111-abinit-gene-0.3, g25340, maker-scaffold00706-snap-gene-0.38, g46309, g11909, g12097, g61787,
g44770, maker-scaffold38417-snap-gene-0.3, g55591, g59818, g63835, maker-scaffold17227-snap-gene-0.3, g32093, g46627, g16477, maker-scaffold00198-snap-gene-1.27, g5956, maker-scaffold02251-snap-gene-0.30, g9380, g56678, g50952, g72687, g8731, g78889, g35655, g10239, g30411, g79176, g15989, maker-scaffold01642-snap-gene-0.39, g17440,
augustus_masked-scaffold01213-abinit-gene-0.9, g5560, g55117, g43964, augustus_masked-scaffold02887-abinit-gene-0.6, maker-scaffold05945-augustus-gene-0.10, augustus_masked-scaffold04728-abinit-gene-0.7, g68609, augustus_masked-scaffold01035-abinit-gene-0.4, augustus_masked-scaffold02406-abinit-gene-0.9, g15657, g63916, augustus_masked-scaffold02258-abinit-gene-0.2, g39497, maker-scaffold24474-snap-gene-0.3, g27657, g80139, maker-scaffold00910-snap-gene-0.48, g71637, augustus_masked-scaffold03013-abinit-gene-0.0, maker-scaffold00196-augustus-gene-1.25, g62288, g5829, g37563, g57729,
g3855, snap_masked-scaffold01898-abinit-gene-0.15, maker-scaffold18761-augustus-gene-0.3, g25013, maker-scaffold13603-augustus-gene-0.7, g63372, maker-scaffold05856-augustus-gene-0.16, g48064, g68862, g33232, g64666, g52978, g31897, maker-scaffold34523-snap-gene-0.2, g55579, augustus_masked-scaffold05415-abinit-gene-0.3, g27122, g16767, g37134, g63371, maker-scaffold00115-snap-gene-0.53, g7736, maker-scaffold02191-augustus-gene-0.20, snap_masked-scaffold05834-abinit-gene-0.16, g3964,
g12594, maker-scaffold00237-augustus-gene-0.33, maker-scaffold00596-snap-gene-0.65, g7933, g7587, g25424, g58288, g31310, g41994, g38683, g47379, g67960, g5942, g33230, g56529, maker-scaffold08931-snap-gene-0.10, g57043, g12197, g72153, g7325, g32230, g23280, g34785, augustus_masked-scaffold14254-abinit-gene-0.2, maker-scaffold11053-augustus-gene-0.8,
g42026, maker-scaffold00574-augustus-gene-0.33, g66252, maker-scaffold01833-augustus-gene-0.27, augustus_masked-scaffold02889-abinit-gene-0.8, g17252, g13589, maker-scaffold03783-snap-gene-0.36, g56385, maker-scaffold03195-snap-gene-0.23, g36261, augustus_masked-scaffold03610-abinit-gene-0.4, g2358, g33231, g13349, g28483, maker-scaffold06801-augustus-gene-0.5, maker-scaffold08708-snap-gene-0.9, maker-scaffold24130-snap-gene-0.3, g62816, maker-scaffold00323-snap-gene-1.18, g65401, maker-scaffold17927-snap-gene-0.7, maker-scaffold01595-augustus-gene-0.20, augustus_masked-scaffold15715-abinit-gene-0.0,
g43424, g37020, g29343, g26921, g57344, g1143, g52200, g18847, maker-scaffold08205-augustus-gene-0.12, g53299, g41682, maker-scaffold34365-augustus-gene-0.2, g24060, g54074, g7989, augustus_masked-scaffold03418-abinit-gene-0.0, snap_masked-scaffold04530-abinit-gene-0.8, g16229, maker-scaffold05408-augustus-gene-0.14, g68232, g55630, maker-scaffold01254-augustus-gene-0.34, g52832, maker-scaffold03311-augustus-gene-0.20, g43844,
maker-scaffold01360-snap-gene-0.42, g24736, g65260, augustus_masked-scaffold06692-abinit-gene-0.6, g53984, g44992, g46883, g57201, g1508, g339, g41854, augustus_masked-scaffold01898-abinit-gene-0.7, g39664, augustus_masked-scaffold01786-abinit-gene-0.4, maker-scaffold00558-snap-gene-0.38, g60430, g16262, g27981, g7543, augustus_masked-scaffold03940-abinit-gene-0.2, maker-scaffold00530-snap-gene-0.33, g45244, g61962, g17424, g37323,
g36981, g20323, g9406, g34796, g1235, g12920, g10328, augustus_masked-scaffold01600-abinit-gene-0.4, maker-scaffold00306-augustus-gene-0.16, maker-scaffold00029-augustus-gene-0.30, g36944, augustus_masked-scaffold00674-abinit-gene-0.3, g2886, g4001, g25074, g50156, augustus_masked-scaffold02503-abinit-gene-0.3, g63465, g25333, g30561, g20784, augustus_masked-scaffold01386-abinit-gene-0.2, g3615, augustus_masked-scaffold02507-abinit-gene-0.5, g13687,
g21262, g55687, maker-scaffold35426-augustus-gene-0.4, maker-scaffold18330-snap-gene-0.3, g20736, g79606, g21761, g27268, augustus_masked-scaffold01308-abinit-gene-0.7, g16726, snap_masked-scaffold04908-abinit-gene-0.10, maker-scaffold00587-augustus-gene-0.38, g54425, g2503, augustus_masked-scaffold01632-abinit-gene-0.6, g32410, maker-scaffold05166-augustus-gene-0.16, maker-scaffold00069-augustus-gene-1.62, g25374, g57749, g11449, g30673, g27671, g73534, g72425,
g28871, maker-scaffold00726-snap-gene-0.29, g73659, g42650, maker-scaffold00598-augustus-gene-0.47, g17425, maker-scaffold06036-augustus-gene-0.10, g37522, augustus_masked-scaffold06954-abinit-gene-0.1, snap_masked-scaffold03559-abinit-gene-0.17, g48803, g20832, g31098, g13955, g11934, g39562, g46308, maker-scaffold00479-snap-gene-0.43, maker-scaffold06210-snap-gene-0.8, maker-scaffold17490-augustus-gene-0.2, g25309, g39662, maker-scaffold20019-snap-gene-0.1, maker-scaffold09620-snap-gene-0.15, g544,
g63274, g45016, g61866, g52422, g10386, g54960, snap_masked-scaffold04754-abinit-gene-0.6, augustus_masked-scaffold00474-abinit-gene-0.5, g41100, maker-scaffold00110-snap-gene-1.49, maker-scaffold02515-augustus-gene-0.18, g41197, maker-scaffold11777-augustus-gene-0.6, g61402, augustus_masked-scaffold32577-abinit-gene-0.1, g19301, g50735, g75550, g77903, augustus_masked-scaffold03901-abinit-gene-0.0, maker-scaffold04746-snap-gene-0.22, g36055, g66749, maker-scaffold16197-augustus-gene-0.4, g720,
g9267, g12851, g39561, augustus_masked-scaffold07004-abinit-gene-0.3, g42053, g38682, maker-scaffold11519-augustus-gene-0.3, g39382, g43963, g8251, g24387, g58508, g71559, g73948, g13798, g4599, snap_masked-scaffold23102-abinit-gene-0.1, g2390, augustus_masked-scaffold04895-abinit-gene-0.1
